Target: LRRC47
Organism: Homo sapiens
Evidence: text mining, prediction, high-throughput screens or automatic expansion of pathway diagrams; not curated as such by hand
Identifier: Q8N1G4
Protein name: Leucine-rich repeat-containing protein 47

Text-mined or predicted regulation:
CTCF (Transcriptional repressor CTCF) regulates transcription of LRRC47 [PAZAR, DoRothEA confidence D; PMID 20219941]
E2F4 (Transcription factor E2F4) regulates transcription of LRRC47 [PAZAR, DoRothEA confidence D; PMID 21247883]
ETS1 (Protein C-ets-1) regulates transcription of LRRC47 [PAZAR, DoRothEA confidence D; PMID 20019798]
HNF4A (Hepatocyte nuclear factor 4-alpha) regulates transcription of LRRC47 [PAZAR, DoRothEA confidence D; PMID 21646355]
MITF (Microphthalmia-associated transcription factor) regulates transcription of LRRC47 [PAZAR, DoRothEA confidence D; PMID 21258399]
Transcription factors without a cited paper, each regulates transcription of LRRC47: EGR1, FOS, GATA3, PRDM14, STAT1, TFAP2C, ZNF263 [PAZAR, DoRothEA confidence D]; SP2 [ENCODE-proximal]